One subsystem of Gut microbiome atlas model msp_0453, a genome-scale metabolic model of unclassified Clostridiales 5 (metagenomic species pangenome msp_0453): 5 reactions.
The model file names no subsystems; reactions are grouped by the subsystem or pathway that their identifiers have in BiGG, VMH, KEGG or MetaCyc, so a group may be only a fragment of its pathway.

reaction | equation | compartment | EC | gene rule | PMID
Ammonia:(acceptor) oxidoreductase | NADH + 2 H+ + Hydroxylamine → H2O + NAD + NH3 | cytosol | 1.7.1.10, 1.7.99.1 | - | -
Nitrile aminohydrolase | 2 H2O + R-CN ⇌ NH3 + Carboxylic acid | cytosol | 3.5.5.1, 3.5.5.2, 3.5.5.5, 3.5.5.7 | - | -
ATP:carbamate phosphotransferase | ADP + Carbamoylphosphate → ATP + H+ + Carbamate | cytosol | 2.7.2.2 | - | -
Ferrocytochrome-c:oxygen oxidoreductase | 2 H+ + Nitrite + Cytochrome c2+ → H2O + Cytochrome c3+ + NO | cytosol | 1.7.2.1 | - | -
ammonia:ferricytochrome-c oxidoreductase | 2 H2O + NH3 + 6 Cytochrome c3+ → 8 H+ + Nitrite + 6 Cytochrome c2+ | cytosol | 1.7.2.2 | - | -

Subsystem: Nitrogen metabolism